A KEGG organism pathway
Organism: Sulfuriroseicoccus oceanibius (Prokaryotes > Bacteria > Verrucomicrobiota > Sulfuriroseicoccus)
Derived from the reference map by orthology, which does not show that the pathway is active here.

Interactions and regulation (reference wiring, genes placed by orthology)
Key: -> activation, -| inhibition, => induced expression, =| repressed expression, --- binding, -+- dissociation, ..> indirect effect, -/- lost interaction, ... state change.
G3M56_001720 [acrB] --- G3M56_009375 [tolC]/G3M56_011485 [tolC]
lpxA -> KDO2-lipid A

Genes
G3M56_000915: N-acetylmuramoyl-L-alanine amidase [K01448; EC 3.5.1.28]
G3M56_002915: N-acetylmuramoyl-L-alanine amidase [K01448; EC 3.5.1.28]
G3M56_003440: N-acetylmuramoyl-L-alanine amidase [K01448; EC 3.5.1.28]
G3M56_006465: N-acetylmuramoyl-L-alanine amidase [K01448; EC 3.5.1.28]
G3M56_010840: trypsin-like peptidase domain-containing protein [K04771; EC 3.4.21.107]
G3M56_001720: multidrug efflux RND transporter permease subunit [K18138]
G3M56_009375: TolC family protein [K12340]
G3M56_011485: TolC family protein [K12340]
lpxA (G3M56_002360): acyl-ACP--UDP-N-acetylglucosamine O-acyltransferase [K00677; EC 2.3.1.129]
lpxA (G3M56_006275): acyl-ACP--UDP-N-acetylglucosamine O-acyltransferase [K00677; EC 2.3.1.129]

Name of this pathway: Cationic antimicrobial peptide (CAMP) resistance - Sulfuriroseicoccus oceanibius
KEGG pathway soa01503
Class: Human Diseases > Drug resistance: antimicrobial
